L-arginine degradation via AST pathway in Paraglaciecola mesophila

Class: Amino-acid degradation. Proteins placed by automatic annotation (unreviewed entries).

Sub-pathway: L-glutamate and succinate from L-arginine
Step 2 of 5: N-succinylarginine dihydrolase (EC 3.5.3.23). Genes: astB (FX988_00320, A0A857JFZ1)
  N(2)-succinyl-L-arginine + 2 H2O + 2 H(+) = N(2)-succinyl-L-ornithine + 2 NH4(+) + CO2 [RHEA:19533]
Step 4 of 5: succinylglutamate-semialdehyde dehydrogenase (EC 1.2.1.71). Genes: astD (FX988_01935, A0A857JKP5)
  N-succinyl-L-glutamate 5-semialdehyde + NAD(+) + H2O = N-succinyl-L-glutamate + NADH + 2 H(+) [RHEA:10812]
Step 5 of 5: succinylglutamate desuccinylase (EC 3.5.1.96). Genes: astE (FX988_00375, A0A857JDQ4)
  N-succinyl-L-glutamate + H2O = L-glutamate + succinate [RHEA:15169]
